Organism: Anthoceros agrestis
Source: MapMan bin assignment (PLAZA 5.0)

Genes assigned to this bin (4):
AagrBONN_evm.TU.Sc2ySwM_362.307, AagrBONN_evm.TU.Sc2ySwM_362.2481, AagrBONN_evm.TU.Sc2ySwM_362.2394, AagrBONN_evm.TU.Sc2ySwM_228.5606

MapMan bin: Amino acid metabolism > degradation > threonine > threonine aldolase
Identifier: 4.2.5.1
Parent bin: Amino acid metabolism > degradation > threonine
